Organism: Actinoplanes friuliensis DSM 7358. Proteins placed by automatic annotation (unreviewed entries).

Member: phosphoenolpyruvate carboxykinase (GTP) (EC 4.1.1.32). Genes: pckG (AFR_39290, U5WAT8)
  oxaloacetate + GTP = phosphoenolpyruvate + GDP + CO2 [RHEA:10388]
Member: fructose-bisphosphatase (EC 3.1.3.11). Genes: glpX (AFR_39225, U5WAG1)
  beta-D-fructose 1,6-bisphosphate + H2O = beta-D-fructose 6-phosphate + phosphate [RHEA:11064]
Member: glucose-6-phosphate isomerase (EC 5.3.1.9). Genes: pgi (AFR_20450, U5W008)
  alpha-D-glucose 6-phosphate = beta-D-fructose 6-phosphate [RHEA:11816]
Member: triose-phosphate isomerase (EC 5.3.1.1). Genes: tpiA (AFR_10575, U5VU55)
  D-glyceraldehyde 3-phosphate = dihydroxyacetone phosphate [RHEA:18585]

Pathway: gluconeogenesis (carbohydrate biosynthesis) in Actinoplanes friuliensis DSM 7358.
